Organism: Thalassococcus halodurans. Proteins placed by automatic annotation (unreviewed entries).

Other members. Genes: efp (SAMN04488045_0026, A0A1H5RZU0)

Pathway: polypeptide chain elongation (protein biosynthesis) in Thalassococcus halodurans.
